Butanoate metabolism in unclassified Odoribacteraceae (metagenomic species pangenome msp_0827)
Subsystem of Gut microbiome atlas model msp_0827, a genome-scale metabolic model of unclassified Odoribacteraceae (metagenomic species pangenome msp_0827). It holds 6 reactions.
The model file names no subsystems; reactions are grouped by the subsystem or pathway that their identifiers have in BiGG, VMH, KEGG or MetaCyc, so a group may be only a fragment of its pathway.

- Phosphate + H+ + Butyryl-CoA <=> CoA + Butanoylphosphate in the cytosol. Butanoyl-CoA:orthophosphate butanoyltransferase (EC 2.3.1.19), no gene assigned.
- ADP + Butanoylphosphate => ATP + H+ + Butyrate in the cytosol. ATP:butyrate 1-phosphotransferase (EC 2.7.2.7), no gene assigned.
- NADH + H+ + 4-Oxobutanoate => NAD + 4-Hydroxybutanoate in the cytosol. 4-Hydroxybutanoate:NAD+ oxidoreductase (EC 1.1.1.61), no gene assigned.
- Acetyl-CoA + 4-Hydroxybutanoate <=> Acetate + 4-Hydroxybutyryl-CoA in the cytosol. acetyl-CoA: 4-hydroxybutanoate CoA transferase (EC 2.8.3.-), no gene assigned.
- 4-Hydroxybutyryl-CoA <=> H2O + 3-Butenoyl-CoA in the cytosol. 4-hydroxybutyryl-CoA dehydratase (EC 4.2.1.120), no gene assigned.
- 3-Butenoyl-CoA <=> Crotonyl-CoA in the cytosol. Vinylacetyl-CoA delta3-delta2-isomerase (EC 5.3.3.3), no gene assigned.